Organism: Mus musculus (translated from human by orthology)
Evidence: text mining, prediction, high-throughput screens or automatic expansion of pathway diagrams; not curated as such by hand

Text-mined or predicted regulation:
- E2f4 (Transcription factor E2F4) regulates transcription of [this gene product] [HTRIdb, PAZAR, DoRothEA confidence D; PMID 17531812]
- Transcription factors without a cited paper, each regulates transcription of [this gene product]: Ctcf, Egr1, Esr1, Ets1, Fos, Foxa1, Foxp1, Hnf4a, Stat1, Tfap2c [PAZAR, DoRothEA confidence D]; Deaf1, Klf5, Tgif2, Zhx2, Znf639 [ReMap, DoRothEA confidence D]

Target: Stk35
Identifier: Q80ZW0
Protein name: Serine/threonine-protein kinase 35